L-lysine biosynthesis via AAA pathway in Aliigemmobacter aestuarii

Class: Amino-acid biosynthesis. Proteins placed by automatic annotation (unreviewed entries).

Sub-pathway: L-lysine from L-alpha-aminoadipate (fungal route)
Step 3 of 3: saccharopine dehydrogenase (NAD(+), L-lysine-forming) (EC 1.5.1.7). Genes: E7811_10210 (A0A4S3MMI7)
  L-saccharopine + NAD(+) + H2O = L-lysine + 2-oxoglutarate + NADH + H(+) [RHEA:12440]
